# RNA processing > RNA modification > adenosine deamination > TAD2-TAD3 tRNA adenosine deaminase complex > component TAD3

Organism: Anthoceros agrestis
Source: MapMan bin assignment (PLAZA 5.0)

Genes assigned to this bin (1):
- AagrBONN_evm.TU.Sc2ySwM_344.1216

Identifier: 16.5.1.2.2
Parent bin: RNA processing > RNA modification > adenosine deamination > TAD2-TAD3 tRNA adenosine deaminase complex
